# Photosynthesis > photophosphorylation > photosystem II > PS-II complex > reaction center complex

Organism: Brassica rapa
Source: MapMan bin assignment (PLAZA 5.0)

Photosynthesis > photophosphorylation > photosystem II > PS-II complex > reaction center complex > component D1/PsbA (2):
BraSC179t45789Z BraSC143t45675Z

Photosynthesis > photophosphorylation > photosystem II > PS-II complex > reaction center complex > component D2/PsbD (3):
BraSC151t45700Z, BraSC140t45601Z, BraSC143t45684Z

Photosynthesis > photophosphorylation > photosystem II > PS-II complex > reaction center complex > component CP47/PsbB (2):
- BraA09t39430Z
- BraSC138t45561Z

Photosynthesis > photophosphorylation > photosystem II > PS-II complex > reaction center complex > component CP43/PsbC (2):
BraSC140t45604Z, BraSC151t45697Z

Photosynthesis > photophosphorylation > photosystem II > PS-II complex > reaction center complex > cytochrome b559 heterodimer (14):
BraA06t25418Z BraSC103t45460Z BraSC103t45461Z BraSC103t45471Z BraSC103t45472Z BraSC138t45570Z BraSC138t45571Z BraSC25t45852Z BraSC25t45860Z BraSC25t45861Z BraSC58t46425Z BraSC58t46426Z BraSC59t46585Z BraSC59t46586Z

Photosynthesis > photophosphorylation > photosystem II > PS-II complex > reaction center complex > component PsbI (3):
BraSC151t45689Z BraSC140t45613Z BraA07t28393Z

Identifier: 1.1.1.2.1
Parent bin: Photosynthesis > photophosphorylation > photosystem II > PS-II complex
Child terms with annotated genes: Photosynthesis > photophosphorylation > photosystem II > PS-II complex > reaction center complex > component D1/PsbA (2); Photosynthesis > photophosphorylation > photosystem II > PS-II complex > reaction center complex > component D2/PsbD (3); Photosynthesis > photophosphorylation > photosystem II > PS-II complex > reaction center complex > component CP47/PsbB (2); Photosynthesis > photophosphorylation > photosystem II > PS-II complex > reaction center complex > component CP43/PsbC (2); Photosynthesis > photophosphorylation > photosystem II > PS-II complex > reaction center complex > cytochrome b559 heterodimer (14); Photosynthesis > photophosphorylation > photosystem II > PS-II complex > reaction center complex > component PsbI (3)
